Peptidoglycan biosynthesis in Caldicellulosiruptor hydrothermalis 108

Class: Cell wall biogenesis. Proteins placed by automatic annotation (unreviewed entries).

Member: D-alanine--D-alanine ligase (EC 6.3.2.4). Genes: ddl (Calhy_0717, E4QDN7)
  2 D-alanine + ATP = D-alanyl-D-alanine + ADP + phosphate + H(+) [RHEA:11224]
Member: UDP-N-acetylmuramate dehydrogenase (EC 1.3.1.98). Genes: murB (Calhy_2304, E4Q8N4)
  UDP-N-acetyl-alpha-D-muramate + NADP(+) = UDP-N-acetyl-3-O-(1-carboxyvinyl)-alpha-D-glucosamine + NADPH + H(+) [RHEA:12248]
Member: glutamate racemase (EC 5.1.1.3). Genes: murI (Calhy_0718, E4QDN8)
  L-glutamate = D-glutamate [RHEA:12813]
Member: UDP-N-acetylmuramoyl-L-alanine--D-glutamate ligase (EC 6.3.2.9). Genes: murD (Calhy_1912, E4QDK4)
  UDP-N-acetyl-alpha-D-muramoyl-L-alanine + D-glutamate + ATP = UDP-N-acetyl-alpha-D-muramoyl-L-alanyl-D-glutamate + ADP + phosphate + H(+) [RHEA:16429]
Member: UDP-N-acetylglucosamine 1-carboxyvinyltransferase (EC 2.5.1.7). Genes: murA1 (Calhy_2410, E4Q960), murA2 (Calhy_1909, E4QDK1), murA3 (Calhy_2026, E4QEB7)
  phosphoenolpyruvate + UDP-N-acetyl-alpha-D-glucosamine = UDP-N-acetyl-3-O-(1-carboxyvinyl)-alpha-D-glucosamine + phosphate [RHEA:18681]
Member: UDP-N-acetylmuramate--L-alanine ligase (EC 6.3.2.8). Genes: murC (Calhy_0443, E4QC16)
  UDP-N-acetyl-alpha-D-muramate + L-alanine + ATP = UDP-N-acetyl-alpha-D-muramoyl-L-alanine + ADP + phosphate + H(+) [RHEA:23372]
Member: UDP-N-acetylmuramoyl-L-alanyl-D-glutamate--2,6-diaminopimelate ligase (EC 6.3.2.13). Genes: murE (Calhy_1915, E4QDK7)
  UDP-N-acetyl-alpha-D-muramoyl-L-alanyl-D-glutamate + meso-2,6-diaminopimelate + ATP = UDP-N-acetyl-alpha-D-muramoyl-L-alanyl-gamma-D-glutamyl-meso-2,6-diaminopimelate + ADP + phosphate + H(+) [RHEA:23676]
Member: peptidoglycan glycosyltransferase (EC 2.4.99.28). Genes: Calhy_2533 (E4QAC0), rodA (Calhy_1418, E4QAV7)
  [GlcNAc-(1->4)-Mur2Ac(oyl-L-Ala-gamma-D-Glu-L-Lys-D-Ala-D-Ala)](n)-di-trans,octa-cis-undecaprenyl diphosphate + beta-D-GlcNAc-(1->4)-Mur2Ac(oyl-L-Ala-gamma-D-Glu-L-Lys-D-Ala-D-Ala)-di-trans,octa-cis-undecaprenyl diphosphate = [GlcNAc-(1->4)-Mur2Ac(oyl-L-Ala-gamma-D-Glu-L-Lys-D-Ala-D-Ala)](n+1)-di-trans,octa-cis-undecaprenyl diphosphate + di-trans,octa-cis-undecaprenyl diphosphate + H(+) [RHEA:23708]
Member: UDP-N-acetylmuramoyl-tripeptide--D-alanyl-D-alanine ligase (EC 6.3.2.10). Genes: murF (Calhy_1914, E4QDK6)
  D-alanyl-D-alanine + UDP-N-acetyl-alpha-D-muramoyl-L-alanyl-gamma-D-glutamyl-meso-2,6-diaminopimelate + ATP = UDP-N-acetyl-alpha-D-muramoyl-L-alanyl-gamma-D-glutamyl-meso-2,6-diaminopimeloyl-D-alanyl-D-alanine + ADP + phosphate + H(+) [RHEA:28374]
Member: phospho-N-acetylmuramoyl-pentapeptide-transferase (EC 2.7.8.13). Genes: mraY (Calhy_1913, E4QDK5)
  UDP-N-acetyl-alpha-D-muramoyl-L-alanyl-gamma-D-glutamyl-meso-2,6-diaminopimeloyl-D-alanyl-D-alanine + di-trans,octa-cis-undecaprenyl phosphate = di-trans,octa-cis-undecaprenyl diphospho-N-acetyl-alpha-D-muramoyl-L-alanyl-D-glutamyl-meso-2,6-diaminopimeloyl-D-alanyl-D-alanine + UMP [RHEA:28386]
Member: undecaprenyldiphospho-muramoylpentapeptide beta-N-acetylglucosaminyltransferase (EC 2.4.1.227). Genes: murG (Calhy_1910, E4QDK2)
  di-trans,octa-cis-undecaprenyl diphospho-N-acetyl-alpha-D-muramoyl-L-alanyl-D-glutamyl-meso-2,6-diaminopimeloyl-D-alanyl-D-alanine + UDP-N-acetyl-alpha-D-glucosamine = di-trans,octa-cis-undecaprenyl diphospho-[N-acetyl-alpha-D-glucosaminyl-(1->4)]-N-acetyl-alpha-D-muramoyl-L-alanyl-D-glutamyl-meso-2,6-diaminopimeloyl-D-alanyl-D-alanine + UDP + H(+) [RHEA:31227]
Member: lipid II isoglutaminyl synthase (glutamine-hydrolyzing) (EC 6.3.5.13); glutaminase (EC 3.5.1.2). Genes: gatD (Calhy_0962, E4Q7Q1)
  beta-D-GlcNAc-(1->4)-Mur2Ac(oyl-L-Ala-gamma-D-Glu-L-Lys-D-Ala-D-Ala)-di-trans,octa-cis-undecaprenyl diphosphate + L-glutamine + ATP + H2O = beta-D-GlcNAc-(1->4)-Mur2Ac(oyl-L-Ala-D-isoglutaminyl-L-Lys-D-Ala-D-Ala)-di-trans,octa-cis-undecaprenyl diphosphate + L-glutamate + ADP + phosphate + H(+) [RHEA:57928]
  L-glutamine + H2O = L-glutamate + NH4(+) [RHEA:15889]
Member: lipid II isoglutaminyl synthase (glutamine-hydrolyzing) (EC 6.3.5.13). Genes: murT (Calhy_0961, E4Q7Q0)
  beta-D-GlcNAc-(1->4)-Mur2Ac(oyl-L-Ala-gamma-D-Glu-L-Lys-D-Ala-D-Ala)-di-trans,octa-cis-undecaprenyl diphosphate + L-glutamine + ATP + H2O = beta-D-GlcNAc-(1->4)-Mur2Ac(oyl-L-Ala-D-isoglutaminyl-L-Lys-D-Ala-D-Ala)-di-trans,octa-cis-undecaprenyl diphosphate + L-glutamate + ADP + phosphate + H(+) [RHEA:57928]
  beta-D-GlcNAc-(1->4)-Mur2Ac(oyl-L-Ala-gamma-D-Glu-L-Lys-D-Ala-D-Ala)-di-trans,octa-cis-undecaprenyl diphosphate + ATP = beta-D-GlcNAc-(1->4)-Mur2Ac(oyl-L-Ala-gamma-D-O-P-Glu-L-Lys-D-Ala-D-Ala)-di-trans,octa-cis-undecaprenyl diphosphate + ADP [RHEA:59488]
  beta-D-GlcNAc-(1->4)-Mur2Ac(oyl-L-Ala-gamma-D-O-P-Glu-L-Lys-D-Ala-D-Ala)-di-trans,octa-cis-undecaprenyl diphosphate + NH4(+) = beta-D-GlcNAc-(1->4)-Mur2Ac(oyl-L-Ala-D-isoglutaminyl-L-Lys-D-Ala-D-Ala)-di-trans,octa-cis-undecaprenyl diphosphate + phosphate + H(+) [RHEA:57932]
Other members. Genes: Calhy_1178 (E4Q8X9), murJ (Calhy_1266, E4Q9L4), Calhy_1446 (E4QAY5), Calhy_1470 (E4QB94), murJ (Calhy_1805, E4QD22), Calhy_0807 (E4QE49)
